Arginine and proline metabolism in Legionella jordanis BL 540
Subsystem of EMBL GEMs Legionella jordanis BL 540, a genome-scale metabolic model of Legionella jordanis BL 540. It holds 21 reactions and 17 genes.
The model file names no subsystems; reactions are grouped by the subsystem or pathway that their identifiers have in BiGG, VMH, KEGG or MetaCyc, so a group may be only a fragment of its pathway.

1. 4-aminobutyrate transaminase, EC 2.6.1.19
   4-Aminobutanoate + 2-Oxoglutarate -> L-Glutamate + Succinic semialdehyde  (cytosol)
   Genes: WP_058471706.1

2. Acetylornithine transaminase, EC 2.6.1.11
   N2-Acetyl-L-ornithine + 2-Oxoglutarate <-> N-Acetyl-L-glutamate 5-semialdehyde + L-Glutamate  (cytosol)
   Genes: WP_058471706.1

3. Succinate-semialdehyde dehydrogenase (NAD), EC 1.2.1.24
   H2O + Nicotinamide adenine dinucleotide + Succinic semialdehyde -> 2 H+ + Nicotinamide adenine dinucleotide - reduced + Succinate  (cytosol)
   Genes: WP_058470937.1

4. Succinate-semialdehyde dehydrogenase (NADP), EC 1.2.1.79
   H2O + Nicotinamide adenine dinucleotide phosphate + Succinic semialdehyde -> 2 H+ + Nicotinamide adenine dinucleotide phosphate - reduced + Succinate  (cytosol)
   Genes: WP_058470937.1 or WP_058471963.1

5. Aminopeptidase (pro-gly)
   H2O + L-Prolinylglycine -> Glycine + L-Proline  (cytosol)
   Genes: WP_058470459.1 or WP_058470461.1 or WP_058471794.1

6. Proline dehydrogenase, EC 1.5.99.8
   Flavin adenine dinucleotide oxidized + L-Proline -> 1-Pyrroline-5-carboxylate + Flavin adenine dinucleotide reduced + H+  (cytosol)
   Genes: WP_058470827.1

7. 1-pyrroline-5-carboxylate dehydrogenase, EC 1.5.1.12
   1-Pyrroline-5-carboxylate + 2 H2O + Nicotinamide adenine dinucleotide -> L-Glutamate + H+ + Nicotinamide adenine dinucleotide - reduced  (cytosol)
   Genes: WP_058470827.1

8. Pyrroline-5-carboxylate reductase, EC 1.5.1.2
   1-Pyrroline-5-carboxylate + 2 H+ + Nicotinamide adenine dinucleotide phosphate - reduced -> Nicotinamide adenine dinucleotide phosphate + L-Proline  (cytosol)
   Genes: WP_058470579.1

9. Arginine decarboxylase, EC 4.1.1.19
   L-Arginine + H+ -> Agmatine + CO2  (periplasm)
   Genes: WP_058470509.1

10. Argininosuccinate synthase, EC 6.3.4.5
   L-Aspartate + ATP + L-Citrulline -> AMP + N(omega)-(L-Arginino)succinate + H+ + Diphosphate  (cytosol)
   Genes: WP_058469883.1

11. Argininosuccinate lyase, EC 4.3.2.1
   N(omega)-(L-Arginino)succinate <-> L-Arginine + Fumarate  (cytosol)
   Genes: WP_058469882.1

12. Arginine decarboxylase, EC 4.1.1.19
   L-Arginine + H+ -> Agmatine + CO2  (cytosol)
   Genes: WP_058470509.1

13. Arginine succinyltransferase, EC 2.3.1.109
   L-Arginine + Succinyl-CoA -> Coenzyme A + H+ + N2-Succinyl-L-arginine  (cytosol)
   Genes: WP_058470821.1

14. Succinylarginine dihydrolase, EC 3.5.3.23
   2 H+ + 2 H2O + N2-Succinyl-L-arginine -> CO2 + 2 Ammonium + N2-Succinyl-L-ornithine  (cytosol)
   Genes: WP_058470819.1

15. Succinylornithine transaminase, EC 2.6.1.81
   2-Oxoglutarate + N2-Succinyl-L-ornithine -> L-Glutamate + N2-Succinyl-L-glutamate 5-semialdehyde  (cytosol)
   Genes: WP_058470819.1

16. Succinylglutamic semialdehyde dehydrogenase, EC 1.2.1.71
   H2O + Nicotinamide adenine dinucleotide + N2-Succinyl-L-glutamate 5-semialdehyde -> 2 H+ + Nicotinamide adenine dinucleotide - reduced + N2-Succinyl-L-glutamate  (cytosol)
   Genes: WP_058470820.1

17. Succinylglutamate desuccinylase, EC 3.5.1.96
   H2O + N2-Succinyl-L-glutamate -> L-Glutamate + Succinate  (cytosol)

18. Carbamoyl-phosphate synthase (glutamine-hydrolysing), EC 6.3.5.5
   2 ATP + L-Glutamine + H2O + Bicarbonate -> 2 ADP + Carbamoyl phosphate + L-Glutamate + 2 H+ + Phosphate  (cytosol)
   Genes: WP_058470456.1 or WP_058470590.1 or (WP_058470456.1 and WP_058470590.1)

19. Ornithine cyclodeaminase, EC 4.3.1.12
   Ornithine -> Ammonium + L-Proline  (cytosol)
   Genes: WP_058470214.1

20. Ornithine transaminase, EC 2.6.1.13
   2-Oxoglutarate + Ornithine -> L-Glutamate + L-Glutamate 5-semialdehyde  (cytosol)
   Genes: WP_058471706.1

21. L-glutamate 5-semialdehyde dehydratase (spontaneous)
   L-Glutamate 5-semialdehyde -> 1-Pyrroline-5-carboxylate + H+ + H2O  (cytosol)
   Genes: none (spontaneous)